A KEGG organism pathway
Organism: Flavobacterium dauae (Prokaryotes > Bacteria > Bacteroidota > Flavobacterium)
Genes are placed on KEGG's reference pathway by orthology. The organism may not use every step.

## Genes
* NU10_05780: D-alanine--D-alanine ligase [K01921; EC 6.3.2.4]
* NU10_12765: bifunctional UDP-N-acetylmuramoyl-tripeptide:D-alanyl-D-alanine ligase/alanine racemase [K01798; EC 5.1.1.1, 6.3.2.10]
* murF (NU10_08125): UDP-N-acetylmuramoyl-tripeptide--D-alanyl-D-alanine ligase [K01929; EC 6.3.2.10]
* mraY (NU10_01360): phospho-N-acetylmuramoyl-pentapeptide-transferase [K01000; EC 2.7.8.13]
* murG (NU10_01345): undecaprenyldiphospho-muramoylpentapeptide beta-N-acetylglucosaminyltransferase [K02563; EC 2.4.1.227]

Name of this pathway: Vancomycin resistance - Flavobacterium dauae
KEGG pathway fda01502
Class: Human Diseases > Drug resistance: antimicrobial

Vancomycin (VCM) is a glycopeptide antibiotic agent that inhibits the synthesis of peptidolgycan in the production of bacterial cell walls. It is active in most Gram-positive bacteria and acts by binding to the D-Ala-D-Ala C-terminus of pentapeptide, thus blocking the addition of subunits to the peptidoglycan backbone. The resistance to VCM was first described among enterococci in the late 1980s in Europe. Subsequently, vancomycin-resistant enteococci (VRE) have been observed in many countries. The genes encoding resistance are carried on plasmids that can tranfer themselves from cell to cell and on tranponsons that can jump from plamids to the chromosome. Up to now, at least six resistance operon types are characterized, namely VanA, VanB, VanC, VanD, VanE and VanG. The VanA and VanB operons are detected on plasmids or in the chromosome, whereas the rest are found in the chromosome. In addition, Streptomyces, which is non-pathogenic, non-glycopeptide-producing actinomycete, also shows high-level resistance to VCM. In Streptomyces, novel genes (vanK and vanJ) are characterized with no counterparts found in the resistance clusters of pathogenic bacteria. The expression of vancomycin resistance pathway is induced by the VanS-VanR two component system, and D-Ala-D-Lac or D-Ala-D-Ser dipsipeptides are formed in place of D-Ala-D-Ala dipeptide. Thus, VCM cannot bind to pentadepsipeptide[D-Lac] or pentadepsipeptide[D-Ser]. The D-Ala-D-Lac variation shows high levels of resistance to VCM, especially in VanA type, wheras the D-Ala-D-Ser variation shows low levels of resistance. The modified pepidoglycan can interact with cross-linking enzymes (PBPs), thus cell wall is successfully formed.
